A KEGG organism pathway
Organism: Agromyces mangrovi Wang et al. 2018 (Prokaryotes > Bacteria > Actinomycetota > Agromyces)
Genes are placed on KEGG's reference pathway by orthology. The organism may not use every step.

Reaction sequence 1 (genes listed for only part of it):
1) D-Glucose 1-phosphate => ADP-glucose. ATP + D-Glucose 1-phosphate <=> Diphosphate + ADP-glucose (R00948, EC 2.7.7.27). Catalysed by glucose-1-phosphate adenylyltransferase: glgC (GCM10025877_33420).
2) ADP-glucose => Amylose. Reaction R02421. No gene is listed for this step.
3) Amylose <=> Starch (R02110, EC 2.4.1.18). Catalysed by 1,4-alpha-glucan branching enzyme: glgB (GCM10025877_01290).
4) Starch => Maltodextrin. Starch + n H2O <=> (n+1) Maltodextrin (R11261, EC 3.2.1.68). Catalysed by isoamylase: glgX (GCM10025877_18840).
5) Maltodextrin <=> 1-alpha-D-[(1->4)-alpha-D-Glucosyl](n-1)-alpha-D-glucopyranoside (R01824, EC 5.4.99.15). Catalysed by (1->4)-alpha-D-glucan 1-alpha-D-glucosylmutase: GCM10025877_18830.
6) 1-alpha-D-[(1->4)-alpha-D-Glucosyl](n-1)-alpha-D-glucopyranoside => alpha,alpha-Trehalose. 1-alpha-D-[(1->4)-alpha-D-Glucosyl](n-1)-alpha-D-glucopyranoside + H2O <=> alpha,alpha-Trehalose + Maltodextrin (R11256, EC 3.2.1.141). Catalysed by maltooligosyltrehalose trehalohydrolase: treZ (GCM10025877_18820).

Reaction sequence 2:
1) Starch => D-Glucose 1-phosphate. Starch + Orthophosphate <=> Amylose + D-Glucose 1-phosphate (R02111, EC 2.4.1.1). Catalysed by glycogen phosphorylase: GCM10025877_01270.
2) D-Glucose 1-phosphate <=> D-Glucose 6-phosphate (R08639, EC 5.4.2.2). Catalysed by phosphoglucomutase: pgm (GCM10025877_18850).

Further reactions:
  D-Glucose 1-phosphate => UDP-glucose. UTP + D-Glucose 1-phosphate <=> Diphosphate + UDP-glucose (R00289, EC 2.7.7.9). Catalysed by UTP--glucose-1-phosphate uridylyltransferase: GCM10025877_05740.
  D-Glucose => D-Glucose 6-phosphate. ATP + D-Glucose <=> ADP + D-Glucose 6-phosphate (R00299, EC 2.7.1.2). Catalysed by glucokinase: GCM10025877_07030, glk (GCM10025877_21350), GCM10025877_21400, GCM10025877_29290, GCM10025877_31350.
  D-Glucose 6-phosphate <=> D-Fructose 6-phosphate (R00771, EC 5.3.1.9). Catalysed by glucose-6-phosphate isomerase: pgi (GCM10025877_34030).
  UDP-glucose + D-Glucose 6-phosphate => alpha,alpha'-Trehalose 6-phosphate. UDP-glucose + alpha-D-Glucose 6-phosphate <=> UDP + alpha,alpha'-Trehalose 6-phosphate (R02737, EC 2.4.1.15). Catalysed by trehalose 6-phosphate synthase: GCM10025877_02440.
  D-Glucose 1-phosphate + ADP-glucose => alpha-Maltose 1-phosphate. ADP-glucose + D-Glucose 1-phosphate <=> ADP + alpha-Maltose 1-phosphate (R11530, EC 2.4.1.342). Catalysed by alpha-maltose-1-phosphate synthase: GCM10025877_33410.
  alpha-Maltose 1-phosphate => Amylose. alpha-Maltose 1-phosphate + Amylose(n) <=> Orthophosphate + Amylose(n+2) (R09994, EC 2.4.99.16). Catalysed by starch synthase (maltosyl-transferring): glgE1 (GCM10025877_01280).
  Cellobiose => D-Glucose. Cellobiose + H2O <=> 2 D-Glucose (R00306, EC 3.2.1.21). Catalysed by beta-glucosidase: GCM10025877_08720, GCM10025877_16210, GCM10025877_18150, GCM10025877_20200, bglX_1 (GCM10025877_22280), GCM10025877_22320, GCM10025877_22330, GCM10025877_22340, GCM10025877_22500, bglX_2 (GCM10025877_22710), GCM10025877_23570, GCM10025877_23780, GCM10025877_25640; beta-glucosidase: GCM10025877_16230, GCM10025877_18750, GCM10025877_33640.
  Cellobiose => 6-Phospho-beta-D-glucosyl-(1,4)-D-glucose. Protein N(pi)-phospho-L-histidine + Cellobiose <=> Protein histidine + 6-Phospho-beta-D-glucosyl-(1,4)-D-glucose (R11172, EC 2.7.1.205). Catalysed by cellobiose PTS system EIIB component: GCM10025877_08010.
  Cellulose => Cellodextrin. Cellulose + H2O <=> Cellulose + Cellodextrin (R11307, EC 3.2.1.4). Catalysed by endoglucanase: GCM10025877_18690.
  Cellodextrin => Cellobiose + D-Glucose. Cellodextrin + (n-2) H2O <=> (n-2) D-Glucose + Cellobiose (R02887, EC 3.2.1.21). Catalysed by beta-glucosidase: GCM10025877_08720, GCM10025877_16210, GCM10025877_18150, GCM10025877_20200, bglX_1, GCM10025877_22320, GCM10025877_22330, GCM10025877_22340, GCM10025877_22500, bglX_2, GCM10025877_23570, GCM10025877_23780, GCM10025877_25640; beta-glucosidase: GCM10025877_16230, GCM10025877_18750, GCM10025877_33640.
  Cellodextrin <=> Cellobiose (R11308, EC 3.2.1.4). Catalysed by endoglucanase: GCM10025877_18690.
  Maltose => D-Glucose. Maltose + H2O <=> 2 D-Glucose (R00028, EC 3.2.1.20). Catalysed by alpha-glucosidase: GCM10025877_19170, GCM10025877_19960.
  Maltose => alpha-Maltose 1-phosphate. ATP + Maltose <=> ADP + alpha-Maltose 1-phosphate (R09945, EC 2.7.1.175). Catalysed by maltokinase: GCM10025877_09700.
  Sucrose => D-Glucose + D-Fructose. Sucrose + H2O <=> D-Fructose + D-Glucose (R00801, EC 3.2.1.20). Catalysed by alpha-glucosidase: GCM10025877_19170, GCM10025877_19960.
  D-Fructose => D-Fructose 6-phosphate. ATP + D-Fructose <=> ADP + D-Fructose 6-phosphate (R00760, EC 2.7.1.4). Catalysed by fructokinase: GCM10025877_11040.
  beta-D-Glucoside => D-Glucose. beta-D-Glucoside + H2O <=> D-Glucose + ROH (R03527, EC 3.2.1.21). Catalysed by beta-glucosidase: GCM10025877_08720, GCM10025877_16210, GCM10025877_18150, GCM10025877_20200, bglX_1, GCM10025877_22320, GCM10025877_22330, GCM10025877_22340, GCM10025877_22500, bglX_2, GCM10025877_23570, GCM10025877_23780, GCM10025877_25640; beta-glucosidase: GCM10025877_16230, GCM10025877_18750, GCM10025877_33640.

This pathway is Starch and sucrose metabolism - Agromyces mangrovi Wang et al. 2018.
KEGG pathway amav00500
Class: Metabolism > Carbohydrate metabolism
